Hydrogen sulfide biosynthesis in Gemmobacter aquatilis

Class: Sulfur metabolism. Proteins placed by automatic annotation (unreviewed entries).

Sub-pathway: sulfite from sulfate
Step 1 of 3: sulfate adenylyltransferase (EC 2.7.7.4). Genes: cysD (SAMN04488103_12016, A0A1H8NJY5)
  sulfate + ATP + H(+) = adenosine 5'-phosphosulfate + diphosphate [RHEA:18133]
Step 1 of 3: sulfate adenylyltransferase (EC 2.7.7.4); adenylyl-sulfate kinase (EC 2.7.1.25). Genes: cysN (SAMN04488103_12015, A0A1H8NKK7)
  sulfate + ATP + H(+) = adenosine 5'-phosphosulfate + diphosphate [RHEA:18133]
  adenosine 5'-phosphosulfate + ATP = 3'-phosphoadenylyl sulfate + ADP + H(+) [RHEA:24152]
